Pathway: Tryptophan metabolism - Ectopseudomonas khazarica
KEGG pathway pkh00380
Organism: Ectopseudomonas khazarica (Prokaryotes > Bacteria > other Gammaproteobacteria > Ectopseudomonas)
The steps and any description are KEGG's general ones. This genome's genes are matched to them by orthology.
Only part of this genome's gene assignments is listed here.
Class: Metabolism > Amino acid metabolism

## Reactions
- 3-Hydroxyanthranilate => Cinnavalininate. 2 3-Hydroxyanthranilate + 4 Oxygen <=> Cinnavalininate + 2 Superoxide + 2 Hydrogen peroxide + 2 H+ (R02670, EC 1.11.1.21). Catalysed by catalase-peroxidase: katG (JLK41_21500).
- (Indol-3-yl)acetamide => Indole-3-acetate. (Indol-3-yl)acetamide + H2O <=> Indole-3-acetate + Ammonia (R03096, EC 3.5.1.4). Catalysed by amidase: JLK41_04250, JLK41_08550.
- 2-Oxoadipate => Glutaryl-CoA. 2-Oxoadipate + CoA + NAD+ <=> Glutaryl-CoA + CO2 + NADH + H+ (R01933, EC 1.2.1.-). Catalysed by dihydrolipoyl dehydrogenase: lpdA (JLK41_05515), lpdA (JLK41_11350); 2-oxoglutarate dehydrogenase E2 component (dihydrolipoamide succinyltransferase): odhB (JLK41_11345).
- Glutaryl-CoA => Crotonoyl-CoA. Glutaryl-CoA + Electron-transferring flavoprotein <=> Crotonoyl-CoA + Reduced electron-transferring flavoprotein + CO2 (R02488, EC 1.3.8.6). Catalysed by glutaryl-CoA dehydrogenase: JLK41_24340.
- Crotonoyl-CoA => (S)-3-Hydroxybutanoyl-CoA. (S)-3-Hydroxybutanoyl-CoA <=> Crotonoyl-CoA + H2O (R03026, EC 4.2.1.17). Catalysed by 3-hydroxyacyl-CoA dehydrogenase / enoyl-CoA hydratase / 3-hydroxybutyryl-CoA epimerase: JLK41_10780; 3-hydroxyacyl-CoA dehydrogenase / enoyl-CoA hydratase / 3-hydroxybutyryl-CoA epimerase / enoyl-CoA isomerase: fadB (JLK41_08155).
- (S)-3-Hydroxybutanoyl-CoA => Acetoacetyl-CoA. (S)-3-Hydroxybutanoyl-CoA + NAD+ <=> Acetoacetyl-CoA + NADH + H+ (R01975, EC 1.1.1.35). Catalysed by 3-hydroxyacyl-CoA dehydrogenase / enoyl-CoA hydratase / 3-hydroxybutyryl-CoA epimerase: JLK41_10780; 3-hydroxyacyl-CoA dehydrogenase / enoyl-CoA hydratase / 3-hydroxybutyryl-CoA epimerase / enoyl-CoA isomerase: fadB.
- Acetoacetyl-CoA => Acetyl-CoA. 2 Acetyl-CoA <=> CoA + Acetoacetyl-CoA (R00238, EC 2.3.1.9). Catalysed by acetyl-CoA C-acetyltransferase: JLK41_03925, JLK41_05680, JLK41_05835, JLK41_05855, JLK41_10775, JLK41_14030, JLK41_20265, JLK41_21190.
